AMP biosynthesis via de novo pathway in Marichromatium purpuratum 984

Class: Purine metabolism. Proteins placed by automatic annotation (unreviewed entries).

Sub-pathway: AMP from IMP
Step 1 of 2: adenylosuccinate synthase (EC 6.3.4.4). Genes: purA (MARPU_07630, W0DZ78)
  IMP + L-aspartate + GTP = N(6)-(1,2-dicarboxyethyl)-AMP + GDP + phosphate + 2 H(+) [RHEA:15753]
Step 2 of 2: adenylosuccinate lyase (EC 4.3.2.2). Genes: MARPU_11630 (W0E5T0)
  (2S)-2-[5-amino-1-(5-phospho-beta-D-ribosyl)imidazole-4-carboxamido]succinate = 5-amino-1-(5-phospho-beta-D-ribosyl)imidazole-4-carboxamide + fumarate [RHEA:23920]
  N(6)-(1,2-dicarboxyethyl)-AMP = fumarate + AMP [RHEA:16853]
